Pathway: Carotenoid biosynthesis - Streptomyces spinosirectus
KEGG pathway sspn00906
Organism: Streptomyces spinosirectus (Prokaryotes > Bacteria > Actinomycetota > Streptomyces)
Derived from the reference map by orthology, which does not show that the pathway is active here.
Class: Metabolism > Metabolism of terpenoids and polyketides

## Reactions
* Geranylgeranyl diphosphate => Prephytoene diphosphate. 2 Geranylgeranyl diphosphate <=> Diphosphate + Prephytoene diphosphate (R02065, EC 2.5.1.32). Catalysed by 15-cis-phytoene synthase: hpnD (LXH13_33330), LXH13_36910.
* Prephytoene diphosphate => 15-cis-Phytoene. Prephytoene diphosphate <=> Diphosphate + 15-cis-Phytoene (R04218, EC 2.5.1.32). Catalysed by 15-cis-phytoene synthase: hpnD, LXH13_36910.
* Prephytoene diphosphate => 15-cis-Phytoene. Prephytoene diphosphate <=> all-trans-Phytoene + Diphosphate (R07270, EC 2.5.1.32). Catalysed by 15-cis-phytoene synthase: hpnD, LXH13_36910.
